Organism: Neptuniibacter caesariensis. Proteins placed by automatic annotation (unreviewed entries).

Sub-pathway: (R)-lactate from methylglyoxal
Step 1 of 2: lactoylglutathione lyase (EC 4.4.1.5). Genes: MED92_00350 (A0A7U8C5K8)
  (R)-S-lactoylglutathione = methylglyoxal + glutathione [RHEA:19069]
Step 2 of 2: hydroxyacylglutathione hydrolase (EC 3.1.2.6). Genes: gloB (MED92_09221, A0A7U8C5X9)
  an S-(2-hydroxyacyl)glutathione + H2O = a 2-hydroxy carboxylate + glutathione + H(+) [RHEA:21864]

Pathway: methylglyoxal degradation (secondary metabolite metabolism) in Neptuniibacter caesariensis.
